A KEGG organism pathway
Organism: Xanthomonas sp. SS (Prokaryotes > Bacteria > other Gammaproteobacteria > Xanthomonas)
Projected from a reference pathway through KEGG orthologs, so not all of it need apply to this organism.

[Reaction sequence 1]
1. Pimeloyl-[acyl-carrier protein] => 8-Amino-7-oxononanoate. Pimeloyl-[acyl-carrier protein] + L-Alanine <=> 8-Amino-7-oxononanoate + Acyl-carrier protein + CO2 (R10124, EC 2.3.1.47). Catalysed by 8-amino-7-oxononanoate synthase: HEP74_00435.
2. New starting compound: Pimeloyl-CoA => 8-Amino-7-oxononanoate. Pimeloyl-CoA + L-Alanine <=> 8-Amino-7-oxononanoate + CoA + CO2 (R03210, EC 2.3.1.47). Catalysed by 8-amino-7-oxononanoate synthase: HEP74_00435.
3. 8-Amino-7-oxononanoate => 7,8-Diaminononanoate. S-Adenosyl-L-methionine + 8-Amino-7-oxononanoate <=> S-Adenosyl-4-methylthio-2-oxobutanoate + 7,8-Diaminononanoate (R03231, EC 2.6.1.62). Catalysed by adenosylmethionine---8-amino-7-oxononanoate aminotransferase: HEP74_01201.
4. 7,8-Diaminononanoate => Dethiobiotin. ATP + 7,8-Diaminononanoate + CO2 <=> ADP + Orthophosphate + Dethiobiotin (R03182, EC 6.3.3.3). Catalysed by dethiobiotin synthetase: HEP74_03561.
5. Dethiobiotin => Biotin. Dethiobiotin + Sulfur donor + 2 S-Adenosyl-L-methionine + 2 e- + 2 H+ <=> Biotin + 2 L-Methionine + 2 5'-Deoxyadenosine (R01078, EC 2.8.1.6). Catalysed by biotin synthase: HEP74_00436.

[Reaction sequence 2 (genes listed for only part of it)]
1. Malonyl-[acyl-carrier protein] => Malonyl-[acp] methyl ester. S-Adenosyl-L-methionine + Malonyl-[acyl-carrier protein] <=> S-Adenosyl-L-homocysteine + Malonyl-[acp] methyl ester (R09543, EC 2.1.1.197). Catalysed by malonyl-CoA O-methyltransferase: HEP74_00431, HEP74_02075.
2. Malonyl-[acp] methyl ester => 3-Ketoglutaryl-[acp] methyl ester. Malonyl-[acp] methyl ester + Malonyl-[acyl-carrier protein] <=> 3-Ketoglutaryl-[acp] methyl ester + CO2 + Acyl-carrier protein (R10115, EC 2.3.1.179, 2.3.1.41). Catalysed by 3-oxoacyl-[acyl-carrier-protein] synthase I: HEP74_03571, HEP74_04077; 3-oxoacyl-[acyl-carrier-protein] synthase II: fabF (HEP74_03061).
3. 3-Ketoglutaryl-[acp] methyl ester => 3-Hydroxyglutaryl-[acp] methyl ester. 3-Ketoglutaryl-[acp] methyl ester + NADPH + H+ <=> 3-Hydroxyglutaryl-[acp] methyl ester + NADP+ (R10116, EC 1.1.1.100). Catalysed by 3-oxoacyl-[acyl-carrier protein] reductase: HEP74_00432, HEP74_02965, fabG (HEP74_03063), HEP74_04081.
4. 3-Hydroxyglutaryl-[acp] methyl ester => Enoylglutaryl-[acp] methyl ester. 3-Hydroxyglutaryl-[acp] methyl ester <=> Enoylglutaryl-[acp] methyl ester + H2O (R10117, EC 4.2.1.59). Catalysed by 3-hydroxyacyl-[acyl-carrier-protein] dehydratase: HEP74_01503.
5. Enoylglutaryl-[acp] methyl ester => Glutaryl-[acp] methyl ester. Reaction R10118. No gene is listed for this step.
6. Glutaryl-[acp] methyl ester => 3-Ketopimeloyl-[acp] methyl ester. Glutaryl-[acp] methyl ester + Malonyl-[acyl-carrier protein] <=> 3-Ketopimeloyl-[acp] methyl ester + CO2 + Acyl-carrier protein (R10119, EC 2.3.1.179, 2.3.1.41). Catalysed by 3-oxoacyl-[acyl-carrier-protein] synthase I: HEP74_03571, HEP74_04077; 3-oxoacyl-[acyl-carrier-protein] synthase II: fabF.
7. 3-Ketopimeloyl-[acp] methyl ester => 3-Hydroxypimeloyl-[acp] methyl ester. 3-Ketopimeloyl-[acp] methyl ester + NADPH + H+ <=> 3-Hydroxypimeloyl-[acp] methyl ester + NADP+ (R10120, EC 1.1.1.100). Catalysed by 3-oxoacyl-[acyl-carrier protein] reductase: HEP74_00432, HEP74_02965, fabG, HEP74_04081.
8. 3-Hydroxypimeloyl-[acp] methyl ester => Enoylpimeloyl-[acp] methyl ester. 3-Hydroxypimeloyl-[acp] methyl ester <=> Enoylpimeloyl-[acp] methyl ester + H2O (R10121, EC 4.2.1.59). Catalysed by 3-hydroxyacyl-[acyl-carrier-protein] dehydratase: HEP74_01503.
9. Enoylpimeloyl-[acp] methyl ester => Pimeloyl-[acyl-carrier protein] methyl ester. Reaction R10122. No gene is listed for this step.
10. Pimeloyl-[acyl-carrier protein] methyl ester => Pimeloyl-[acyl-carrier protein]. Pimeloyl-[acyl-carrier protein] methyl ester + H2O <=> Pimeloyl-[acyl-carrier protein] + Methanol (R09725, EC 3.1.1.85). Catalysed by pimeloyl-[acyl-carrier protein] methyl ester esterase: HEP74_00433.

[Further reactions]
- 8-Amino-7-(carboxyamino)nonanoate => Dethiobiotin. 8-Amino-7-(carboxyamino)nonanoate + ATP <=> Dethiobiotin + ADP + Orthophosphate (R12934, EC 6.3.3.3). Catalysed by dethiobiotin synthetase: HEP74_03561.
- Biotin => Biotinyl-5'-AMP. ATP + Biotin <=> Diphosphate + Biotinyl-5'-AMP (R01074, EC 6.3.4.15). Catalysed by BirA family transcriptional regulator, biotin operon repressor / biotin---[acetyl-CoA-carboxylase] ligase: HEP74_03987.
- Biotinyl-5'-AMP => Holo-[carboxylase]. Biotinyl-5'-AMP + Apo-[carboxylase] <=> AMP + Holo-[carboxylase] (R05145, EC 6.3.4.15). Catalysed by BirA family transcriptional regulator, biotin operon repressor / biotin---[acetyl-CoA-carboxylase] ligase: HEP74_03987.

This pathway is Biotin metabolism - Xanthomonas sp. SS.
KEGG pathway xas00780
Class: Metabolism > Metabolism of cofactors and vitamins

[Modules complete in this genome]
- Biotin biosynthesis, pimeloyl-ACP/CoA => biotin (M00123)
